One subsystem of 2172536.3 (emmamglass/ProbioticsAndWomensHealth), a genome-scale metabolic model of Solilutibacter oculi: 16 reactions and 25 genes.
The model file names no subsystems; reactions are grouped by the subsystem or pathway that their identifiers have in BiGG, VMH, KEGG or MetaCyc, so a group may be only a fragment of its pathway.
Identifiers like lug:FPZ22_05490 are KEGG genes, often of other species, which seem to stand in for this genome's matching genes.

1. NAD diphosphatase, EC 3.6.1.22, 3.6.1.9
   H2O + NAD => AMP + 2 H+ + Nicotinamide ribonucleotide  (cytosol)
   Genes: lug:FPZ22_05490 or lue:DCD74_00975 or thes:FHQ07_10410 or arh:AHiyo8_54230 or mhos:CXR34_07555

2. Nicotinamide-D-ribonucleotide amidohydrolase, EC 3.5.1.42
   Nicotinamide ribonucleotide + H2O <=> Nicotinate ribonucleotide + NH3  (cytosol)
   Genes: lue:DCD74_05805

3. Deamino-NAD+ nucleotidohydrolase, EC 3.6.1.22, 3.6.1.9
   H2O + Deamido-NAD <=> AMP + 2 H+ + Nicotinate ribonucleotide  (cytosol)
   Genes: lug:FPZ22_05490 or lue:DCD74_00975 or thes:FHQ07_10410 or arh:AHiyo8_54230 or mhos:CXR34_07555

4. Nicotinate D-ribonucleotide phosphohydrolase, EC 3.1.3.5
   H2O + Nicotinate ribonucleotide => Nicotinate D-ribonucleoside + Phosphate  (cytosol)
   Genes: csh:Closa_3590 or lue:DCD74_05930 or bana:BARAN1_0251 or celz:E5225_10080 or cpro:CPRO_08000 or lue:DCD74_03910

5. Nicotinate Phosphoribosyltransferase, EC 2.4.2.11
   PPi + Nicotinate ribonucleotide <=> PRPP + Niacin  (cytosol)
   Genes: aaxa:NCTC10138_01451

6. Nicotinamidase, EC 3.5.1.19, 3.5.1.4
   Nicotinamide + H2O <=> Niacin + NH3  (cytosol)
   Genes: top:TOPB45_0407

7. Atp:Nicotinamide-Nucleotide Adenylyltransferase, Nucleus, EC 2.7.7.1, 2.7.7.18
   ATP + Nicotinate ribonucleotide => PPi + Deamido-NAD  (cytosol)
   Genes: lue:DCD74_06490 or bdq:CIK05_15660

8. Nad(+) Synthase (Glutamine-Hydrolysing), EC 6.3.5.1
   Deamido-NAD + H2O + ATP + L-Glutamine => NAD + PPi + AMP + L-Glutamate + 2 H+  (cytosol)
   Genes: lhk:LHK_01269 or lue:DCD74_08030

9. Nicotinamide ribonucleotide phosphohydrolase, EC 3.1.3.5
   H2O + Nicotinamide ribonucleotide <=> N-Ribosylnicotinamide + Phosphate  (cytosol)
   Genes: csh:Closa_3590 or lue:DCD74_05930 or bana:BARAN1_0251 or celz:E5225_10080 or cpro:CPRO_08000 or lue:DCD74_03910

10. N-ribosylnicotinamide ribohydrolase, EC 3.2.2.-, 3.2.2.1
   H2O + N-Ribosylnicotinamide => beta-D-Ribofuranose + H+ + Nicotinamide  (cytosol)
   Genes: lue:DCD74_00200

11. Nicotinamide D-Ribonucleotide Phosphoribohydrolase, EC 3.2.2.14
   H2O + Nicotinamide ribonucleotide <=> H+ + Nicotinamide + alpha-D-Ribose 5-phosphate  (cytosol)

12. Atp:Nicotinamide-Nucleotide Adenylyltransferase, Nucleus, EC 2.7.7.1, 2.7.7.18
   ATP + Nicotinamide ribonucleotide <=> NAD + PPi  (cytosol)
   Genes: lue:DCD74_06490 or bdq:CIK05_15660

13. Methylitaconate delta2-delta3-isomerase, EC 5.3.3.6
   Methylitaconate <=> Dimethylmaleic acid  (cytosol)
   Genes: dku:Desku_3124

14. Quinolinate Synthase, EC 2.5.1.72
   Glycerone-phosphate + Iminoaspartate => Quinolinate + 2 H2O + Phosphate + H+  (cytosol)
   Genes: saga:M5M_19155

15. Nad(P)(+) Transhydrogenase (B-Specific), EC 1.6.1.1, 1.6.1.2, 1.6.1.3
   NAD + NADPH <=> NADH + NADP  (cytosol)
   Genes: lue:DCD74_01310 or lue:DCD74_01285 or lue:DCD74_01320

16. Rxnbwi-19.X, EC 2.7.1.23
   ATP + NAD <=> NADP + ADP + H+  (cytosol)
   Genes: lue:DCD74_03900

Subsystem: Nicotinate and nicotinamide metabolism